Benzoate degradation - Pyrobaculum ferrireducens
KEGG pathway pyr00362
Organism: Pyrobaculum ferrireducens (Prokaryotes > Archaea > Thermoproteota > Pyrobaculum)
The steps and any description are KEGG's general ones. This genome's genes are matched to them by orthology.
Class: Metabolism > Xenobiotics biodegradation and metabolism

## Reactions
Catechol => 2-Hydroxymuconate semialdehyde. Catechol + Oxygen <=> 2-Hydroxymuconate semialdehyde (R00816, EC 1.13.11.2). Catalysed by catechol 2,3-dioxygenase: P186_1887.
3-Oxoadipyl-CoA => Succinyl-CoA + Acetyl-CoA. Succinyl-CoA + Acetyl-CoA <=> CoA + 3-Oxoadipyl-CoA (R00829, EC 2.3.1.16). Catalysed by acetyl-CoA acyltransferase: P186_0831.
3-Oxopimeloyl-CoA => Glutaryl-CoA. 3-Oxopimeloyl-CoA + CoA <=> Glutaryl-CoA + Acetyl-CoA (R05586, EC 2.3.1.16). Catalysed by acetyl-CoA acyltransferase: P186_0831.
Acetoacetyl-CoA => Acetyl-CoA. 2 Acetyl-CoA <=> CoA + Acetoacetyl-CoA (R00238, EC 2.3.1.16, 2.3.1.9). Catalysed by acetyl-CoA C-acetyltransferase: P186_0420, P186_1133, P186_1134, P186_1140, P186_2589, P186_2686; acetyl-CoA acyltransferase: P186_0831.
3-Sulfocatechol => 2-Hydroxymuconate. 3-Sulfocatechol + Oxygen + H2O <=> 2-Hydroxymuconate + Sulfite (R07795, EC 1.13.11.2). Catalysed by catechol 2,3-dioxygenase: P186_1887.
